Organism: Nocardioides ginsengisegetis. Proteins placed by automatic annotation (unreviewed entries).

Sub-pathway: UDP-N-acetyl-alpha-D-glucosamine from N-acetyl-alpha-D-glucosamine 1-phosphate
Step 1 of 1: UDP-N-acetylglucosamine diphosphorylase (EC 2.7.7.23); glucosamine-1-phosphate N-acetyltransferase (EC 2.3.1.157). Genes: glmU (FB382_002961, A0A7W3J1N8)
  N-acetyl-alpha-D-glucosamine 1-phosphate + UTP + H(+) = UDP-N-acetyl-alpha-D-glucosamine + diphosphate [RHEA:13509]
  alpha-D-glucosamine 1-phosphate + acetyl-CoA = N-acetyl-alpha-D-glucosamine 1-phosphate + CoA + H(+) [RHEA:13725]

Pathway: UDP-N-acetyl-alpha-D-glucosamine biosynthesis (nucleotide-sugar biosynthesis) in Nocardioides ginsengisegetis.
